Glycolysis in Rhodothalassium salexigens DSM 2132

Class: Carbohydrate degradation. Proteins placed by automatic annotation (unreviewed entries).

Sub-pathway: D-glyceraldehyde 3-phosphate and glycerone phosphate from D-glucose
Step 2 of 4: glucose-6-phosphate isomerase (EC 5.3.1.9). Genes: pgi (EV659_102168, A0A4R2PUB8)
  alpha-D-glucose 6-phosphate = beta-D-fructose 6-phosphate [RHEA:11816]
Step 4 of 4: fructose-bisphosphate aldolase (EC 4.1.2.13). Genes: EV659_101227 (A0A4R2PTI6)
  beta-D-fructose 1,6-bisphosphate = D-glyceraldehyde 3-phosphate + dihydroxyacetone phosphate [RHEA:14729]

Sub-pathway: D-glyceraldehyde 3-phosphate from glycerone phosphate
Step 1 of 1: triose-phosphate isomerase (EC 5.3.1.1). Genes: tpiA (EV659_10125, A0A4R2PV96)
  D-glyceraldehyde 3-phosphate = dihydroxyacetone phosphate [RHEA:18585]

Sub-pathway: pyruvate from D-glyceraldehyde 3-phosphate
Step 2 of 5: phosphoglycerate kinase (EC 2.7.2.3). Genes: pgk (EV659_10244, A0A4R2PPE1)
  (2R)-3-phosphoglycerate + ATP = (2R)-3-phospho-glyceroyl phosphate + ADP [RHEA:14801]
Step 3 of 5: phosphoglycerate mutase (2,3-diphosphoglycerate-dependent) (EC 5.4.2.11); phosphoglycerate mutase (2,3-diphosphoglycerate-independent) (EC 5.4.2.12). Genes: gpmI (EV659_103365, A0A4R2PLI8)
  (2R)-2-phosphoglycerate = (2R)-3-phosphoglycerate [RHEA:15901]
Step 4 of 5: phosphopyruvate hydratase (EC 4.2.1.11). Genes: eno (EV659_101153, A0A4R2PVM0)
  (2R)-2-phosphoglycerate = phosphoenolpyruvate + H2O [RHEA:10164]
Step 5 of 5: pyruvate kinase (EC 2.7.1.40). Genes: EV659_103347 (A0A4R2PQT2)
  pyruvate + ATP = phosphoenolpyruvate + ADP + H(+) [RHEA:18157]
